Methanogenesis from CO(2) in Methanobacterium formicicum DSM 3637

Class: One-carbon metabolism. Proteins placed by automatic annotation (unreviewed entries).

Sub-pathway: 5,10-methenyl-5,6,7,8-tetrahydromethanopterin from CO(2)
Step 1 of 3: formylmethanofuran dehydrogenase (EC 1.2.7.12). Genes: A994_02350 (K2R3G0)
  N-formylmethanofuran + 2 oxidized [2Fe-2S]-[ferredoxin] + H2O = methanofuran + 2 reduced [2Fe-2S]-[ferredoxin] + CO2 + H(+) [RHEA:19841]
Step 2 of 3: formylmethanofuran--tetrahydromethanopterin N-formyltransferase (EC 2.3.1.101). Genes: ftr (A994_00440, K2R2E3)
  N-formylmethanofuran + 5,6,7,8-tetrahydromethanopterin + H(+) = N(5)-formyl-5,6,7,8-tetrahydromethanopterin + methanofuran [RHEA:18061]
Step 3 of 3: methenyltetrahydromethanopterin cyclohydrolase (EC 3.5.4.27). Genes: mch (A994_09598, K2RQT5)
  5,10-methenyl-5,6,7,8-tetrahydromethanopterin + H2O = N(5)-formyl-5,6,7,8-tetrahydromethanopterin + H(+) [RHEA:19053]

Sub-pathway: 5,10-methylene-5,6,7,8-tetrahydromethanopterin from 5,10-methenyl-5,6,7,8-tetrahydromethanopterin (coenzyme F420 route)
Step 1 of 1: methylenetetrahydromethanopterin dehydrogenase (EC 1.5.98.1). Genes: mtd (A994_01740, K2R351)
  5,10-methylenetetrahydromethanopterin + oxidized coenzyme F420-(gamma-L-Glu)(n) + 2 H(+) = 5,10-methenyl-5,6,7,8-tetrahydromethanopterin + reduced coenzyme F420-(gamma-L-Glu)(n) [RHEA:16721]

Sub-pathway: 5,10-methylene-5,6,7,8-tetrahydromethanopterin from 5,10-methenyl-5,6,7,8-tetrahydromethanopterin (hydrogen route)
Step 1 of 1: 5,10-methenyltetrahydromethanopterin hydrogenase (EC 1.12.98.2). Genes: hmd (A994_07751, K2RBB2)
  5,10-methenyl-5,6,7,8-tetrahydromethanopterin + H2 = 5,10-methylenetetrahydromethanopterin + H(+) [RHEA:20017]

Sub-pathway: methyl-coenzyme M from 5,10-methylene-5,6,7,8-tetrahydromethanopterin
Step 1 of 2: 5,10-methylenetetrahydromethanopterin reductase (EC 1.5.98.2). Genes: mer (A994_07370, K2R3X9)
  5-methyl-5,6,7,8-tetrahydromethanopterin + oxidized coenzyme F420-(gamma-L-Glu)(n) + H(+) = 5,10-methylenetetrahydromethanopterin + reduced coenzyme F420-(gamma-L-Glu)(n) [RHEA:21144]
Step 2 of 2: tetrahydromethanopterin S-methyltransferase (EC 7.2.1.4). Genes: mtrC (A994_09421, K2QBR6), mtrH (A994_09446, K2QBS0), mtrA (A994_09431, K2QYM6), mtrB (A994_09426, K2R2H3), mtrE (A994_09411, K2RAP2), mtrF (A994_09436, K2RAP6), mtrD (A994_09416, K2RRM0), mtrG (A994_09441, K2RRM4)
  5-methyl-5,6,7,8-tetrahydromethanopterin + coenzyme M + 2 Na(+)(in) = 5,6,7,8-tetrahydromethanopterin + methyl-coenzyme M + 2 Na(+)(out) [RHEA:53492]
